Pathway: Histidine metabolism - Haliaeetus leucocephalus (bald eagle)
KEGG pathway hle00340
Organism: Haliaeetus leucocephalus (bald eagle) (Eukaryotes > Animals > Birds > Accipitriformes)
Genes are placed on KEGG's reference pathway by orthology. The organism may not use every step.
Only part of this genome's gene assignments is listed here.
Class: Metabolism > Amino acid metabolism

## Histidine degradation, histidine => N-formiminoglutamate => glutamate (module M00045, complete in this genome)
1) L-Histidine => Urocanate. L-Histidine <=> Urocanate + Ammonia (R01168, EC 4.3.1.3). Catalysed by histidine ammonia-lyase: HAL (104828296).
2) Urocanate => 4-Imidazolone-5-propanoate. 4-Imidazolone-5-propanoate <=> Urocanate + H2O (R02914, EC 4.2.1.49). Catalysed by urocanate hydratase: UROC1 (104834412).
3) 4-Imidazolone-5-propanoate => N-Formimino-L-glutamate. 4-Imidazolone-5-propanoate + H2O <=> N-Formimino-L-glutamate (R02288, EC 3.5.2.7). Catalysed by imidazolonepropionase: AMDHD1 (104828295).
4) N-Formimino-L-glutamate => N-Formyl-L-glutamate. Reaction R02286.
5) N-Formyl-L-glutamate => L-Glutamate. Reaction R00525.
Alternative to steps 4-5: N-Formimino-L-glutamate <=> L-Glutamate. 5-Formiminotetrahydrofolate + L-Glutamate <=> Tetrahydrofolate + N-Formimino-L-glutamate (R02287, EC 2.1.2.5). Catalysed by glutamate formiminotransferase / formiminotetrahydrofolate cyclodeaminase: FTCD (104831426).

## Further reactions
beta-Alanyl-N(pi)-methyl-L-histidine => N(pi)-Methyl-L-histidine. beta-Alanyl-N(pi)-methyl-L-histidine + H2O <=> beta-Alanine + N(pi)-Methyl-L-histidine (R03288, EC 3.4.13.20). Catalysed by beta-Ala-His dipeptidase: CNDP1 (104838324).
Imidazole-4-acetaldehyde => Imidazole-4-acetate. Imidazole-4-acetaldehyde + NAD+ + H2O <=> Imidazole-4-acetate + NADH + H+ (R04065, EC 1.2.1.3). Catalysed by aldehyde dehydrogenase (NAD+): ALDH3A2 (104835636), 104835780, ALDH2 (104840863); aldehyde dehydrogenase family 9 member A1: ALDH9A1 (104840644); aldehyde dehydrogenase family 7 member A1: ALDH7A1 (104828190).
N-Formyl-L-aspartate => L-Aspartate. N-Formyl-L-aspartate + H2O <=> Formate + L-Aspartate (R00526, EC 3.5.1.15). Catalysed by aspartoacylase: ASPA (104835629).
Carnosine => L-Histidine. Carnosine + H2O <=> beta-Alanine + L-Histidine (R01166, EC 3.4.13.18, 3.4.13.20). Catalysed by beta-Ala-His dipeptidase: CNDP1; cytosolic nonspecific dipeptidase: CNDP2 (104838276).
L-Histidine => Histamine. L-Histidine <=> Histamine + CO2 (R01167, EC 4.1.1.22). Catalysed by histidine decarboxylase: HDC (104834519).
Histamine => Imidazole-4-acetaldehyde. Histamine + Oxygen + H2O <=> Imidazole-4-acetaldehyde + Ammonia + Hydrogen peroxide (R02150, EC 1.4.3.22). Catalysed by diamine oxidase: AOC1 (104829369).
Histamine => N-Methylhistamine. S-Adenosyl-L-methionine + Histamine <=> S-Adenosyl-L-homocysteine + N-Methylhistamine (R02155, EC 2.1.1.8). Catalysed by histamine N-methyltransferase: 104836532.
N-Methylhistamine => Methylimidazole acetaldehyde. N-Methylhistamine + H2O + Oxygen <=> Methylimidazole acetaldehyde + Ammonia + Hydrogen peroxide (R04674, EC 1.4.3.22, 1.4.3.4). Catalysed by monoamine oxidase: 104834194, 104834195; diamine oxidase: AOC1.
Methylimidazole acetaldehyde => Methylimidazoleacetic acid. Methylimidazole acetaldehyde + NAD+ + H2O <=> Methylimidazoleacetic acid + NADH + H+ (R04996, EC 1.2.1.5). Catalysed by aldehyde dehydrogenase (NAD(P)+): 104829813.
Carnosine => beta-Alanyl-N(pi)-methyl-L-histidine. S-Adenosyl-L-methionine + Carnosine <=> S-Adenosyl-L-homocysteine + beta-Alanyl-N(pi)-methyl-L-histidine (R02144, EC 2.1.1.22). Catalysed by carnosine N-methyltransferase: CARNMT1 (104832422); carnosine N-methyltransferase: 104836531.

## Modules complete in this genome
Histidine degradation, histidine => N-formiminoglutamate => glutamate (M00045)
